A KEGG organism pathway
Organism: Pseudoalteromonas tetraodonis (Prokaryotes > Bacteria > other Gammaproteobacteria > Pseudoalteromonas)
Derived from the reference map by orthology, which does not show that the pathway is active here.

Reactions
* 3-Hydroxy-3-(4-methylpent-3-en-1-yl)glutaryl-CoA => 7-Methyl-3-oxo-6-octenoyl-CoA. 3-Hydroxy-3-(4-methylpent-3-en-1-yl)glutaryl-CoA <=> 7-Methyl-3-oxo-6-octenoyl-CoA + Acetate (R08090, EC 4.1.3.4). Catalysed by hydroxymethylglutaryl-CoA lyase: hmgL (PTET_a1732).
* 7-Methyl-3-oxo-6-octenoyl-CoA => 5-Methylhex-4-enoyl-CoA. 7-Methyl-3-oxo-6-octenoyl-CoA + CoA <=> 5-Methylhex-4-enoyl-CoA + Acetyl-CoA (R08091, EC 2.3.1.16). Catalysed by acetyl-CoA acyltransferase: fadA (PTET_a0011), fadA (PTET_a1173).
* (2E)-5-Methylhexa-2,4-dienoyl-CoA => 3-Hydroxy-5-methylhex-4-enoyl-CoA. (2E)-5-Methylhexa-2,4-dienoyl-CoA + H2O <=> 3-Hydroxy-5-methylhex-4-enoyl-CoA (R08093, EC 4.2.1.17). Catalysed by 3-hydroxyacyl-CoA dehydrogenase / enoyl-CoA hydratase / 3-hydroxybutyryl-CoA epimerase: fadJ (PTET_a1175); 3-hydroxyacyl-CoA dehydrogenase / enoyl-CoA hydratase / 3-hydroxybutyryl-CoA epimerase / enoyl-CoA isomerase: fadB (PTET_a0012).
* 3-Hydroxy-5-methylhex-4-enoyl-CoA => 5-Methyl-3-oxo-4-hexenoyl-CoA. 3-Hydroxy-5-methylhex-4-enoyl-CoA + NAD+ <=> 5-Methyl-3-oxo-4-hexenoyl-CoA + NADH + H+ (R08094, EC 1.1.1.35). Catalysed by 3-hydroxyacyl-CoA dehydrogenase / enoyl-CoA hydratase / 3-hydroxybutyryl-CoA epimerase: fadJ; 3-hydroxyacyl-CoA dehydrogenase / enoyl-CoA hydratase / 3-hydroxybutyryl-CoA epimerase / enoyl-CoA isomerase: fadB.
* 5-Methyl-3-oxo-4-hexenoyl-CoA => 3-Methylcrotonyl-CoA. 5-Methyl-3-oxo-4-hexenoyl-CoA + CoA <=> 3-Methylcrotonyl-CoA + Acetyl-CoA (R08095, EC 2.3.1.16). Catalysed by acetyl-CoA acyltransferase: fadA.
* cis-2-Methyl-5-isopropylhexa-2,5-dienoyl-CoA => 3-Hydroxy-2,6-dimethyl-5-methylene-heptanoyl-CoA. cis-2-Methyl-5-isopropylhexa-2,5-dienoyl-CoA + H2O <=> 3-Hydroxy-2,6-dimethyl-5-methylene-heptanoyl-CoA (R06411, EC 4.2.1.17). Catalysed by 3-hydroxyacyl-CoA dehydrogenase / enoyl-CoA hydratase / 3-hydroxybutyryl-CoA epimerase: fadJ; 3-hydroxyacyl-CoA dehydrogenase / enoyl-CoA hydratase / 3-hydroxybutyryl-CoA epimerase / enoyl-CoA isomerase: fadB.
* trans-2-Methyl-5-isopropylhexa-2,5-dienoyl-CoA => 3-Hydroxy-2,6-dimethyl-5-methylene-heptanoyl-CoA. trans-2-Methyl-5-isopropylhexa-2,5-dienoyl-CoA + H2O <=> 3-Hydroxy-2,6-dimethyl-5-methylene-heptanoyl-CoA (R06412, EC 4.2.1.17). Catalysed by 3-hydroxyacyl-CoA dehydrogenase / enoyl-CoA hydratase / 3-hydroxybutyryl-CoA epimerase: fadJ; 3-hydroxyacyl-CoA dehydrogenase / enoyl-CoA hydratase / 3-hydroxybutyryl-CoA epimerase / enoyl-CoA isomerase: fadB.

This pathway is Pinene, camphor and geraniol degradation - Pseudoalteromonas tetraodonis.
KEGG pathway ptd00907
Class: Metabolism > Metabolism of terpenoids and polyketides
